Reactions with no subsystem in Allokutzneria albata DSM 44149
Subsystem of EMBL GEMs Allokutzneria albata DSM 44149, a genome-scale metabolic model of Allokutzneria albata DSM 44149. It holds 26 reactions and 20 genes.

reaction | equation | compartment | EC | gene rule | PMID
ALCD2yi: Alcohol dehydrogenase (ethanol, NADP) | Acetaldehyde + H+ + NADPH => Ethanol + NADP+ | cytosol | 1.1.1.71 | WP_030426583.1 | -
ALCD3: Alcohol dehydrogenase (propanol) | NAD+ + 1-Propanol <=> H+ + NADH + Propanal | cytosol | 1.1.1.202 | WP_030426731.1 | -
ASR2: Arsenate reductase (thioredoxin) | Arsenate + Reduced thioredoxin => Arsenite + H2O + Oxidized thioredoxin | cytosol | 1.20.4.4 | WP_030432887.1 | -
ECOAH5_2: 3 hydroxyacyl CoA dehydratase  3 hydroxydodecanoyl CoA | (S)-3-Hydroxydodecanoyl-CoA <=> H2O + Trans Dodec 2 enoyl CoA | cytosol | - | WP_030429035.1 or WP_030431069.1 | -
FLDO: NAD(P)H-flavin oxidoreductase | Reduced FMN + NADP+ => FMN + H+ + NADPH | cytosol | 1.5.1.39 | WP_030428160.1 | -
FRNDPR2r_1: Ferredoxin : nadp reductase | H+ + NADH + 2 NADP+ + Ferredoxin (reduced form 4:2) => NAD+ + 2 NADPH + Ferredoxin (oxidized form 4:2) | cytosol | - | WP_030430715.1 | -
HACD1_2: 3 hydroxyacyl CoA dehydrogenase  acetoacetyl CoA | Acetoacetyl-CoA + H+ + NADH <=> NAD+ + S 3 Hydroxybutyryl CoA | cytosol | - | WP_030432262.1 | -
ECOAH1_2: 3 hydroxyacyl CoA dehydratase  3 hydroxybutanoyl CoA | S 3 Hydroxybutyryl CoA <=> Crotonoyl-CoA + H2O | cytosol | - | WP_030429035.1 or WP_030431069.1 | -
KARA1i: Acetohydroxy acid isomeroreductase | (S)-2-Acetolactate + H+ + NADPH => (R)-2,3-Dihydroxy-3-methylbutanoate + NADP+ | cytosol | 1.1.1.86 | WP_030429087.1 | -
KAT2: 3-ketoacyl-CoA thiolase | 3-Oxohexanoyl-CoA + CoA => Acetyl-CoA + Butanoyl-CoA | cytosol | 2.3.1.9 | WP_030427575.1 or WP_030429938.1 or WP_030431000.1 | -
HMGCOASi: Hydroxymethylglutaryl CoA synthase (ir) | Acetoacetyl-CoA + Acetyl-CoA + H2O => CoA + H+ + Hydroxymethylglutaryl CoA | cytosol | 2.3.3.10 | - | -
KAT3: 3-ketoacyl-CoA thiolase | 3-Oxooctanoyl-CoA + CoA => Acetyl-CoA + Hexanoyl-CoA (n-C6:0CoA) | cytosol | 2.3.1.9 | WP_030427575.1 or WP_030429938.1 or WP_030431000.1 | -
KAT4: 3-ketoacyl-CoA thiolase | 3-Oxodecanoyl-CoA + CoA => Acetyl-CoA + Octanoyl-CoA (n-C8:0CoA) | cytosol | 2.3.1.9 | WP_030427575.1 or WP_030429938.1 or WP_030431000.1 | -
KAT5: 3-ketoacyl-CoA thiolase | 3-Oxododecanoyl-CoA + CoA => Acetyl-CoA + Decanoyl-CoA (n-C10:0CoA) | cytosol | 2.3.1.9 | WP_030427575.1 or WP_030429938.1 or WP_030431000.1 | -
KAT6: 3-ketoacyl-CoA thiolase | 3-Oxotetradecanoyl-CoA + CoA => Acetyl-CoA + Dodecanoyl-CoA (n-C12:0CoA) | cytosol | 2.3.1.9 | WP_030427575.1 or WP_030429938.1 or WP_030431000.1 | -
KAT7: 3-ketoacyl-CoA thiolase | 3-Oxohexadecanoyl-CoA + CoA => Acetyl-CoA + Tetradecanoyl-CoA (n-C14:0CoA) | cytosol | 2.3.1.9 | WP_030427575.1 or WP_030429938.1 or WP_030431000.1 | -
NCTPPRT: Nicotinate phosphoribosyltransferase | Nicotinate D-ribonucleotide + Diphosphate <=> H+ + Nicotinate + 5-Phospho-alpha-D-ribose 1-diphosphate | cytosol | - | WP_030428881.1 | -
NOX: NADH oxidase | H+ + NADH + O2 => Hydrogen peroxide + NAD+ | cytosol | 1.6.3.3 | WP_030428050.1 and WP_081900212.1 | -
PGM_1: Phosphoglycerate mutase | 3-Phospho-D-glycerate <=> D-Glycerate 2-phosphate | cytosol | 5.4.2.12 | WP_030426445.1 or WP_030426996.1 | -
PPGKr | D-Glucose 6-phosphate + H2O => D-Glucose + Phosphate | cytosol | 3.1.3.9 | WP_030430972.1 | -
SCYSSL_1: SCYSSL | 2 Reduced glutathione + S-Sulfo-L-cysteine <=> L-Cysteine + Oxidized glutathione + H+ + Sulfite | cytosol | - | - | -
CYSLY3: Cysteine lyase (nadph) | L-Cysteine + H+ + NADPH => L-Alanine + Hydrogen sulfide + NADP+ | cytosol | - | WP_030430901.1 | -
Growth: Biomass reaction | 0.000215957 10-Formyltetrahydrofolate + 0.497466 L-Alanine + 0.000215957 S-Adenosyl-L-methionine + 0.286451 L-Arginine + 0.233442 L-Asparagine + 0.233442 L-Aspartate + 52.4155 ATP + 0.00504062 Calcium + 0.00504062 Chloride + 0.000557809 CoA + 9.68419e-05 Co2+ + 0.129292 CTP + 0.000686609 Cu2+ + 0.0886878 L-Cysteine + 0.0253397 DATP + 0.0261638 DCTP + 0.0261638 DGTP + 0.0253397 DTTP + 0.000215957 FAD + 0.00650293 Fe2+ + 0.00756142 Fe3+ + 0.254849 L-Glutamine + 0.254849 L-Glutamate + 0.59329 Glycine + 0.208303 GTP + 47.0666 H2O + 0.0917461 L-Histidine + 0.281354 L-Isoleucine + 0.189029 Potassium + 0.436303 L-Leucine + 0.332324 L-Lysine + 0.148832 L-Methionine + 0.00840103 Magnesium + 0.000215957 5,10-Methylenetetrahydrofolate + 0.000669178 Mn2+ + 9.68419e-05 Menaquinol 8 + 0.00177318 NAD+ + 0.000432883 NADP+ + 0.179414 L-Phenylalanine + 0.214074 L-Proline + 0.000215957 Pyridoxal 5'-phosphate + 0.000215957 Riboflavin + 0.208977 L-Serine + 0.004201 Sulfate + 0.000215957 5,6,7,8-Tetrahydrofolate + 0.000215957 Thiamine diphosphate + 0.245675 L-Threonine + 0.0550478 L-Tryptophan + 0.133541 L-Tyrosine + 0.0968419 Undecaprenyl-diphospho-N-acetylmuramoyl-(N-acetylglucosamine)-L-ala-D-glu-meso-2,6-diaminopimeloyl-D-ala-D-ala + 0.139553 UTP + 0.409798 L-Valine + 0.000330231 Zinc => 52.2462 ADP + 52.2462 H+ + 52.242 Phosphate + 0.749462 Diphosphate | cytosol | - | - | -
CYSTGL_1: Cystathionine g lyase | H2O + L Cystathionine => 2-Oxobutanoate + L-Cysteine + Ammonium | cytosol | - | WP_043811585.1 | -
CYSTL_1: Cystathionine b lyase | H2O + L Cystathionine => L-Homocysteine + Ammonium + Pyruvate | cytosol | - | WP_043811585.1 | -
CYSTS_2: Cystathionine b synthase | L-Homocysteine + L-Serine => H2O + L Cystathionine | cytosol | - | - | -

Genes: WP_030426583.1, WP_030426731.1, WP_030432887.1, WP_030430901.1, WP_043811585.1, WP_030429035.1, WP_030431069.1, WP_030428160.1, WP_030430715.1, WP_030432262.1, WP_030429087.1, WP_030427575.1, WP_030429938.1, WP_030431000.1, WP_030428881.1, WP_030428050.1, WP_081900212.1, WP_030426445.1, WP_030426996.1, WP_030430972.1